Organism: Acinetobacter venetianus RAG-1 = CIP 110063. Proteins placed by automatic annotation (unreviewed entries).

Sub-pathway: phosphatidylethanolamine from CDP-diacylglycerol
Step 2 of 2: phosphatidylserine decarboxylase (EC 4.1.1.65). Genes: psd (F959_01040, N8YNK2)
  a 1,2-diacyl-sn-glycero-3-phospho-L-serine + H(+) = a 1,2-diacyl-sn-glycero-3-phosphoethanolamine + CO2 [RHEA:20828]

Pathway: phosphatidylethanolamine biosynthesis (phospholipid metabolism) in Acinetobacter venetianus RAG-1 = CIP 110063.
